Organism: Pisum sativum
Source: MapMan bin assignment (PLAZA 5.0)

Genes assigned to this bin (1):
- Psat2g128360

MapMan bin: Protein homeostasis > proteolysis > serine-type peptidase activities > chloroplast Clp-type protease complex > adaptor component ClpF
Identifier: 19.4.2.9.7
Parent bin: Protein homeostasis > proteolysis > serine-type peptidase activities > chloroplast Clp-type protease complex
